Pathway: Ascorbate and aldarate metabolism - Paenarthrobacter ureafaciens
KEGG pathway pue00053
Organism: Paenarthrobacter ureafaciens (Prokaryotes > Bacteria > Actinomycetota > Paenarthrobacter)
Projected from a reference pathway through KEGG orthologs, so not all of it need apply to this organism.
Class: Metabolism > Carbohydrate metabolism

[Reactions]
* L-Gulonate <=> L-Gulono-1,4-lactone. L-Gulono-1,4-lactone + H2O <=> L-Gulonate (R02933, EC 3.1.1.17). Catalysed by gluconolactonase: FV140_02860.
* L-Ribulose 5-phosphate <=> D-Xylulose 5-phosphate (R05850, EC 5.1.3.4). Catalysed by L-ribulose-5-phosphate 4-epimerase: FV140_19300.
* 5-Dehydro-4-deoxy-D-glucarate <=> 2,5-Dioxopentanoate. 5-Dehydro-4-deoxy-D-glucarate <=> 2,5-Dioxopentanoate + H2O + CO2 (R02279, EC 4.2.1.41). Catalysed by 5-dehydro-4-deoxyglucarate dehydratase: FV140_17460.
* D-Galactaro-1,4-lactone <=> 5-Dehydro-4-deoxy-D-glucarate (R10847, EC 5.5.1.27). Catalysed by D-galactarolactone cycloisomerase: FV140_21085.
* D-Galactarate <=> 5-Dehydro-4-deoxy-D-glucarate. D-Galactarate <=> 5-Dehydro-4-deoxy-D-glucarate + H2O (R05608, EC 4.2.1.42). Catalysed by L-talarate/galactarate dehydratase: FV140_00175.
